# One carbon pool by folate - Komagataeibacter sucrofermentans
KEGG pathway ksu00670
Organism: Komagataeibacter sucrofermentans (Prokaryotes > Bacteria > Alphaproteobacteria > Komagataeibacter)
Derived from the reference map by orthology, which does not show that the pathway is active here.
Class: Metabolism > Metabolism of cofactors and vitamins

C1-unit interconversion, prokaryotes (module M00140, partly present):
(1) Tetrahydrofolate <=> 5,10-Methylenetetrahydrofolate. 5,10-Methylenetetrahydrofolate + Glycine + H2O <=> Tetrahydrofolate + L-Serine (R00945, EC 2.1.2.1). Catalysed by glycine hydroxymethyltransferase: glyA (ACM0P6_03385).
(2) 5,10-Methylenetetrahydrofolate <=> 5,10-Methenyltetrahydrofolate. 5,10-Methylenetetrahydrofolate + NADP+ <=> 5,10-Methenyltetrahydrofolate + NADPH (R01220, EC 1.5.1.5). Catalysed by methylenetetrahydrofolate dehydrogenase (NADP+) / methenyltetrahydrofolate cyclohydrolase: folD (ACM0P6_09925).
(3) 5,10-Methenyltetrahydrofolate <=> 10-Formyltetrahydrofolate. 5,10-Methenyltetrahydrofolate + H2O <=> 10-Formyltetrahydrofolate + H+ (R01655, EC 3.5.4.9). Catalysed by methylenetetrahydrofolate dehydrogenase (NADP+) / methenyltetrahydrofolate cyclohydrolase: folD.
(4) 10-Formyltetrahydrofolate <=> Tetrahydrofolate. Reaction R00943. No gene is listed for this step.

Methionine degradation (module M00035, partly present):
(1) L-Methionine => S-Adenosyl-L-methionine. Orthophosphate + Diphosphate + S-Adenosyl-L-methionine <=> ATP + L-Methionine + H2O (R00177, EC 2.5.1.6). Catalysed by S-adenosylmethionine synthetase: metK (ACM0P6_09710).
(2) S-Adenosyl-L-methionine => S-Adenosyl-L-homocysteine. S-Adenosyl-L-methionine + DNA cytosine <=> S-Adenosyl-L-homocysteine + 5-Methylcytosine in DNA (R04858, EC 2.1.1.37). Catalysed by DNA (cytosine-5)-methyltransferase 1: ACM0P6_13670.
(3) S-Adenosyl-L-homocysteine => L-Homocysteine. S-Adenosyl-L-homocysteine + H2O <=> Adenosine + L-Homocysteine (R00192, EC 3.13.2.1). Catalysed by adenosylhomocysteinase: ahcY (ACM0P6_08275).
(4) L-Serine + L-Homocysteine => L-Cystathionine. Reaction R01290. No gene is listed for this step.

Further reactions:
5-Methyltetrahydrofolate <=> Tetrahydrofolate. 5-Methyltetrahydrofolate + L-Homocysteine <=> Tetrahydrofolate + L-Methionine (R00946, EC 2.1.1.13). Catalysed by 5-methyltetrahydrofolate--homocysteine methyltransferase: metH (ACM0P6_10600).
Tetrahydrofolate <=> 5,10-Methylenetetrahydrofolate. [Protein]-S8-aminomethyldihydrolipoyllysine + Tetrahydrofolate <=> Dihydrolipoylprotein + 5,10-Methylenetetrahydrofolate + Ammonia (R04125, EC 2.1.2.10). Catalysed by glycine cleavage system T protein (aminomethyltransferase): gcvT (ACM0P6_12020).
5,10-Methylenetetrahydrofolate <=> Tetrahydrofolate. 5,10-Methylenetetrahydrofolate + dUMP + NADPH + H+ <=> Tetrahydrofolate + dTMP + NADP+ (R06613, EC 2.1.1.148). Catalysed by thymidylate synthase (FAD): thyX (ACM0P6_10750).
5,10-Methenyltetrahydrofolate => Folinic acid. Folinic acid <=> 5,10-Methenyltetrahydrofolate + H2O (R02300, EC 2.1.2.10). Catalysed by glycine cleavage system T protein (aminomethyltransferase): gcvT.
Folinic acid => 5,10-Methenyltetrahydrofolate. ATP + Folinic acid + H+ <=> ADP + Orthophosphate + 5,10-Methenyltetrahydrofolate (R02301, EC 6.3.3.2). Catalysed by 5-formyltetrahydrofolate cyclo-ligase: ACM0P6_11040.
5,10-Methenyltetrahydrofolate => Tetrahydrofolate. 5'-Phosphoribosylglycinamide + 5,10-Methenyltetrahydrofolate + H2O <=> 5'-Phosphoribosyl-N-formylglycinamide + Tetrahydrofolate (R04326, EC 2.1.2.2). Catalysed by phosphoribosylglycinamide formyltransferase 1: purN (ACM0P6_13230).
10-Formyltetrahydrofolate => Tetrahydrofolate. 10-Formyltetrahydrofolate + H2O <=> Formate + Tetrahydrofolate (R00944, EC 3.5.1.10). Catalysed by formyltetrahydrofolate deformylase: purU (ACM0P6_07575).
10-Formyltetrahydrofolate <=> Tetrahydrofolate. 10-Formyltetrahydrofolate + 5'-Phosphoribosylglycinamide <=> Tetrahydrofolate + 5'-Phosphoribosyl-N-formylglycinamide (R04325, EC 2.1.2.2). Catalysed by phosphoribosylglycinamide formyltransferase 1: purN.
10-Formyltetrahydrofolate <=> Tetrahydrofolate. 10-Formyltetrahydrofolate + 1-(5'-Phosphoribosyl)-5-amino-4-imidazolecarboxamide <=> Tetrahydrofolate + 1-(5'-Phosphoribosyl)-5-formamido-4-imidazolecarboxamide (R04560, EC 2.1.2.3). Catalysed by phosphoribosylaminoimidazolecarboxamide formyltransferase / IMP cyclohydrolase: purH (ACM0P6_09505).

Other genes on the map:
gcvP (ACM0P6_12030): (GenBank) aminomethyl-transferring glycine dehydrogenase [K00281; EC 1.4.4.2]
lpdA (ACM0P6_04430): (GenBank) dihydrolipoyl dehydrogenase [K00382; EC 1.8.1.4]
lpdA (ACM0P6_10360): (GenBank) dihydrolipoyl dehydrogenase [K00382; EC 1.8.1.4]
gcvH (ACM0P6_12025): (GenBank) glycine cleavage system protein GcvH [K02437]

Modules complete in this genome:
Glycine cleavage system (M00621)
